superpathway of pyrimidine deoxyribonucleotides de novo biosynthesis

Organism: Brassica rapa FPsc
Source: Brapa_fpscCyc enzyme list, placed on PMN pathways by enzyme name (computationally predicted pathway/genome database)

Identifier: PWY-7211
Pathway class: Pyrimidine Deoxyribonucleotide De Novo Biosynthesis
Sub-pathways: UTP and CTP de novo biosynthesis; UMP biosynthesis I; superpathway of pyrimidine ribonucleotides de novo biosynthesis; pyrimidine deoxyribonucleotides de novo biosynthesis I
Linked pathways: L-glutamine -> L-glutamine biosynthesis I; L-aspartate -> L-aspartate biosynthesis

Summary (from the reference record of this pathway):
General Background Pyrimidine and purine nucleoside triphosphates are the activated precursors of DNA and RNA. The pyrimidine deoxyribonucleoside triphosphate dCTP and dTTP are incorporated into DNA while the ribonucleoside triphosphates CTP and UTP are incorporated into RNA. In addition, their diphosphates form activated derivatives of other molecules, such as UDP-α-D-glucose, CMP-3-deoxy-β-D-manno-octulosonate and dTDP-α-D-fucopyranose, for use in biosynthesis of polysaccharides, glycoproteins and phospholipids [PMID 9576794, 12369616, 16024685, 16669783]. In addition to de novo biosynthesis, salvage pathways reutilize exogenous free bases and nucleosides and some of the resulting pyrimidine nucleotides can enter the de novo biosynthesis pathways (see pyrimidine ribonucleosides salvage I, pyrimidine nucleobases salvage I and pyrimidine deoxyribonucleosides salvage). The de novo biosynthetic pathways consume relatively large amounts of high energy phosphate and reducing power, and thus organisms prefer to use salvage pathways when possible. However, the de novo biosynthetic pathways are necessary when exogenous precursors are limiting. In order to conserve resources, the de novo pathways are regulated both by allosteric enzymes and at the gene expression level. These essential, evolutionarily conserved biosynthetic and salvage pathways are found in both prokaryotes and eukaryotes. The pyrimidine nucleotide de novo biosynthetic pathway derives in part from the central metabolic precursors oxaloacetate and D-ribose 5-phosphate. L-aspartate, a precursor of pyrimidine ribonucleotides, is derived from oxaloacetate, which is generated in the TCA cycle. About This Pathway This superpathway illustrates the universal do novo biosynthetic route for producing pyrimidine ribonucleotides (CDP and UDP), and the most common route in which these ribonucleotides are converted to the deoxyribonucleotides, including the DNA-specific thymine deoxyribonucleoside triphosphate dTTP. This pathway is universal, and is found in archaea, bacteria, fungi, plants and animals. Deoxyribonucleotides are synthesized by reduction of ribonucleotides at the C2' position, which in this pathway is catalyzed by the rate-limiting enzyme EC 1.17.4.1, ribonucleoside-diphosphate reductase. Since this enzyme, which plays a central role in DNA replication and repair, can only perform the reduction of nucleoside-diphosphates, the conversion of the product of de novo biosynthesis, UMP, to a deoxyuridine form requires phosphorylation to UDP followed by reduction to dUDP. Likewise, reduction of the first cytidine-nucleotide that is formed de novo, CTP, to a deoxycytidine form requires dephosphorylation to CDP followed by reduction to dCDP. Formation of the DNA-specific end product dTTP requires reductive methylation of dUMP to dTMP by 5,10-methylenetetrahydropteroyl mono-L-glutamate catalyzed by thymidylate synthase (EC 2.1.1.45). The enzyme only accepts the mono-phosphorylated form dUMP. Thus, the first deoxyuridine nucleotide that is formed, dUDP, needs to be converted to the monophosphate form. This is done in two steps - phosphorylation to dUTP, followed by the removal of a diphosphate group, resulting in dUMP. Once dTMP is formed, two phosphorylations follow to form dTTP. The first step is catalyzed by the highly specific thymidylate kinase, while the second step is catalyzed by the broad substrate range enzyme nucleoside diphosphate kinase. In organisms that contain the enzyme dCTP deaminase (EC 3.5.4.13"), a second route forms dUMP from dCDP. dCDP is phosphorylated to dCTP, followed by deamination to dUTP and hydrolysis to dUMP (see pyrimidine deoxyribonucleotides de novo biosynthesis II).

Reactions in order:
[UMP biosynthesis I]
1. 2 ATP + L-glutamine + hydrogen carbonate + H2O => L-glutamate + carbamoyl phosphate + 2 ADP + phosphate + 2 H+ (EC 6.3.5.5; CARBPSYN-RXN)
   enzyme: carbamoyl phosphate synthetase, encoded by Brara.I02858, Brara.G02890, Brara.B01864
2. L-aspartate + carbamoyl phosphate => H+ + N-carbamoyl-L-aspartate + phosphate (EC 2.1.3.2; ASPCARBTRANS-RXN)
   enzyme: aspartate carbamoyltransferase, encoded by Brara.A02828, Brara.E02170
3. H+ + N-carbamoyl-L-aspartate => (S)-dihydroorotate + H2O (EC 3.5.2.3; DIHYDROOROT-RXN)
   enzyme: dihydroorotase, encoded by Brara.C04644, Brara.A01302
4. an electron-transfer quinone + (S)-dihydroorotate [in] => an electron-transfer quinol + orotate [in] (EC 1.3.5.2; DIHYDROOROTATE-DEHYDROGENASE-RXN; location: inner membrane (sensu Gram-negative Bacteria))
   enzyme: dihydroorotate dehydrogenase, encoded by Brara.I00625
5. 5-phospho-α-D-ribose 1-diphosphate + orotate => orotidine 5'-phosphate + diphosphate (EC 2.4.2.10; OROPRIBTRANS-RXN)
   enzyme: orotate phosphoribosyltransferase, encoded by Brara.D00465, Brara.G01634, Brara.J02210
6. orotidine 5'-phosphate + H+ => UMP + CO2 (EC 4.1.1.23; OROTPDECARB-RXN)
   enzyme: orotidine-5'-phosphate decarboxylase, encoded by Brara.D00465, Brara.G01634, Brara.J02210
[UTP and CTP de novo biosynthesis]
7. ATP + UMP => ADP + UDP (EC 2.7.4.22, 2.7.4.14; RXN-12002)
   enzyme: UMP kinase, encoded by Brara.I04148, Brara.I00505, Brara.E03045, Brara.C03697, Brara.E02328, Brara.A01532, Brara.B03596
8. ATP + UDP => ADP + UTP (EC 2.7.4.6; UDPKIN-RXN)
   no enzyme is linked to this step in the database
9. ATP + UTP + L-glutamine + H2O => 2 H+ + ADP + phosphate + CTP + L-glutamate (EC 6.3.4.2; CTPSYN-RXN)
   enzyme: CTP synthetase, encoded by Brara.G00604, Brara.B02591, Brara.E00942, Brara.E02838, Brara.A03322, Brara.A01105, Brara.K01800, Brara.I02772
[pyrimidine deoxyribonucleotides de novo biosynthesis I]
10. UDP + a reduced thioredoxin => dUDP + an oxidized thioredoxin + H2O (EC 1.17.4.1; UDPREDUCT-RXN)
   enzyme: ribonucleoside-diphosphate reductase, encoded by Brara.J02503, Brara.F03232, Brara.F03660, Brara.H01806, Brara.G00603, Brara.D00552
11. ATP + dUDP => ADP + dUTP (EC 2.7.4.6; DUDPKIN-RXN)
   no enzyme is linked to this step in the database
12. dUTP + H2O => H+ + dUMP + diphosphate (EC 3.6.1.23, 3.6.1.9; DUTP-PYROP-RXN)
   enzyme: dUTP diphosphatase, encoded by Brara.F01784
13. a 5,10-methylenetetrahydrofolate + dUMP => dTMP + a 7,8-dihydrofolate (EC 2.1.1.45; THYMIDYLATESYN-RXN)
   enzyme: thymidylate synthase, encoded by Brara.C02498, Brara.K00342, Brara.C04141, Brara.A00366
14. ATP + dTMP => ADP + dTDP (EC 2.7.4.12, 2.7.4.13, 2.7.4.9; DTMPKI-RXN)
   enzyme: dTMP kinase, encoded by Brara.J01320, Brara.F00457
15. ATP + dTDP => ADP + dTTP (EC 2.7.4.6; DTDPKIN-RXN)
   no enzyme is linked to this step in the database
16. H2O + CTP => H+ + phosphate + CDP (EC 3.6.1.15; RXN-12195)
   no enzyme is linked to this step in the database
17. CDP + a reduced thioredoxin => dCDP + an oxidized thioredoxin + H2O (EC 1.17.4.1; CDPREDUCT-RXN)
   enzyme: ribonucleoside-diphosphate reductase, encoded by Brara.J02503, Brara.F03232, Brara.F03660, Brara.H01806, Brara.G00603, Brara.D00552
18. ATP + dCDP => ADP + dCTP (EC 2.7.4.6; DCDPKIN-RXN)
   no enzyme is linked to this step in the database

Genes (39): Brara.I02858, Brara.G02890, Brara.B01864, Brara.A02828, Brara.E02170, Brara.C04644, Brara.A01302, Brara.I00625, Brara.D00465, Brara.G01634, Brara.J02210, Brara.I04148, Brara.I00505, Brara.E03045, Brara.C03697, Brara.E02328, Brara.A01532, Brara.B03596, Brara.G00604, Brara.B02591, Brara.E00942, Brara.E02838, Brara.A03322, Brara.A01105, Brara.K01800, Brara.I02772, Brara.J02503, Brara.F03232, Brara.F03660, Brara.H01806, Brara.G00603, Brara.D00552, Brara.F01784, Brara.C02498, Brara.K00342, Brara.C04141, Brara.A00366, Brara.J01320, Brara.F00457
